Acot11
Organism: Mus musculus (translated from human by orthology)
Evidence: text mining, prediction, high-throughput screens or automatic expansion of pathway diagrams; not curated as such by hand
Identifier: Q8VHQ9
Protein name: Acyl-coenzyme A thioesterase 11

Text-mined or predicted regulation:
Atf4 (Cyclic AMP-dependent transcription factor ATF-4) induces transcription of Acot11 [ExTRI; PMID 11960987]
Gata4 (Transcription factor GATA-4) induces transcription of Acot11 [ExTRI; PMID 10318839]
Irf8 (Interferon regulatory factor 8) induces transcription of Acot11 [ExTRI; PMID 21487040]
Jun (Transcription factor Jun) induces transcription of Acot11 [ExTRI; PMID 20145251]
Myb induces transcription of Acot11 [ExTRI; PMID 12096342]
Mybl1 induces transcription of Acot11 [ExTRI; PMID 10910917]
Nkx2-5 (Homeobox protein Nkx-2.5) induces transcription of Acot11 [ExTRI; PMID 10318839]
Tal1 (T-cell acute lymphocytic leukemia protein 1 homolog) regulates transcription of Acot11 [PAZAR, DoRothEA confidence D; PMID 21795385]
Tp63 (Tumor protein 63) induces transcription of Acot11 [ExTRI; PMID 9426609]
Ybx1 (Y-box-binding protein 1) induces transcription of Acot11 [ExTRI; PMID 9426609]
Transcription factors without a cited paper, each regulates transcription of Acot11: Ascl1, Lyl1, Myod1 [ReMap, DoRothEA confidence D]; Cebpa, Ctcf, E2f1, Egr1, Ets1, Hnf4a, Mitf, Runx1, Tfap2c [PAZAR, DoRothEA confidence D]